Lipid metabolism > lipid degradation > phospholipase activities > phospholipase A2 activities > phospholipase A2 (pPLA2-I)
Punica granatum, MapMan bin assignment (PLAZA 5.0)

Identifier: 5.7.2.2.2
Parent bin: Lipid metabolism > lipid degradation > phospholipase activities > phospholipase A2 activities

Genes assigned to this bin (1):
- PGR042G0159
